(R,R)-butane-2,3-diol biosynthesis in Levilactobacillus parabrevis ATCC 53295

Class: Polyol metabolism. Proteins placed by automatic annotation (unreviewed entries).

Sub-pathway: (R,R)-butane-2,3-diol from pyruvate
Step 2 of 3: acetolactate decarboxylase (EC 4.1.1.5). Genes: FD07_GL000365 (A0A0R1GYF0)
  (2S)-2-acetolactate + H(+) = (R)-acetoin + CO2 [RHEA:21580]
